# Carbon fixation in photosynthetic organisms - Nguyenibacter sp. L1
KEGG pathway ngu00710
Organism: Nguyenibacter sp. L1 (Prokaryotes > Bacteria > Alphaproteobacteria > Nguyenibacter)
Derived from the reference map by orthology, which does not show that the pathway is active here.
Class: Metabolism > Energy metabolism

[CAM (Crassulacean acid metabolism), light (module M00169, complete in this genome)]
1. (S)-Malate <=> Pyruvate + CO2. (S)-Malate + NADP+ <=> Pyruvate + CO2 + NADPH + H+ (R00216, EC 1.1.1.40). Catalysed by malate dehydrogenase (oxaloacetate-decarboxylating)(NADP+): QN315_11525.
2. Pyruvate => Phosphoenolpyruvate. ATP + Pyruvate + Orthophosphate <=> AMP + Phosphoenolpyruvate + Diphosphate (R00206, EC 2.7.9.1). Catalysed by pyruvate, orthophosphate dikinase: QN315_08665.

[Reductive pentose phosphate cycle (Calvin cycle) (module M00165, partly present)]
1. CO2 + D-Ribulose 1,5-bisphosphate => 3-Phospho-D-glycerate. Reaction R00024. No gene is listed for this step.
2. 3-Phospho-D-glycerate => 3-Phospho-D-glyceroyl phosphate. ATP + 3-Phospho-D-glycerate <=> ADP + 3-Phospho-D-glyceroyl phosphate (R01512, EC 2.7.2.3). Catalysed by phosphoglycerate kinase: QN315_02535.
3. 3-Phospho-D-glyceroyl phosphate => D-Glyceraldehyde 3-phosphate. D-Glyceraldehyde 3-phosphate + Orthophosphate + NAD+ <=> 3-Phospho-D-glyceroyl phosphate + NADH + H+ (R01061, EC 1.2.1.12). Catalysed by glyceraldehyde 3-phosphate dehydrogenase (phosphorylating): gap (QN315_02530).
4. D-Glyceraldehyde 3-phosphate <=> Glycerone phosphate (R01015, EC 5.3.1.1). Catalysed by triosephosphate isomerase (TIM): tpiA (QN315_00685).
5. D-Glyceraldehyde 3-phosphate + Glycerone phosphate => D-Fructose 1,6-bisphosphate. D-Fructose 1,6-bisphosphate <=> Glycerone phosphate + D-Glyceraldehyde 3-phosphate (R01068, EC 4.1.2.13). Catalysed by fructose-bisphosphate aldolase, class I: QN315_13775.
6. D-Fructose 1,6-bisphosphate => D-Fructose 6-phosphate. D-Fructose 1,6-bisphosphate + H2O <=> D-Fructose 6-phosphate + Orthophosphate (R00762, EC 3.1.3.11). Catalysed by fructose-1,6-bisphosphatase II / sedoheptulose-1,7-bisphosphatase: glpX (QN315_08170).
7. D-Fructose 6-phosphate + D-Glyceraldehyde 3-phosphate <=> D-Erythrose 4-phosphate + D-Xylulose 5-phosphate (R01067, EC 2.2.1.1). Catalysed by transketolase: QN315_02525, tkt (QN315_08530).
8. D-Erythrose 4-phosphate + Glycerone phosphate => Sedoheptulose 1,7-bisphosphate. Sedoheptulose 1,7-bisphosphate <=> Glycerone phosphate + D-Erythrose 4-phosphate (R01829, EC 4.1.2.13). Catalysed by fructose-bisphosphate aldolase, class I: QN315_13775.
9. From the product of step 7: D-Erythrose 4-phosphate + D-Fructose 6-phosphate => Sedoheptulose 7-phosphate + D-Glyceraldehyde 3-phosphate. Sedoheptulose 7-phosphate + D-Glyceraldehyde 3-phosphate <=> D-Erythrose 4-phosphate + D-Fructose 6-phosphate (R08575, EC 2.2.1.2). Catalysed by transaldolase / glucose-6-phosphate isomerase: QN315_08525.
10. From the product of step 8: Sedoheptulose 1,7-bisphosphate => Sedoheptulose 7-phosphate. Sedoheptulose 1,7-bisphosphate + H2O <=> Sedoheptulose 7-phosphate + Orthophosphate (R01845, EC 3.1.3.11, 3.1.3.37). Catalysed by fructose-1,6-bisphosphatase II / sedoheptulose-1,7-bisphosphatase: glpX.
11. Sedoheptulose 7-phosphate + D-Glyceraldehyde 3-phosphate <=> D-Ribose 5-phosphate + D-Xylulose 5-phosphate (R01641, EC 2.2.1.1). Catalysed by transketolase: QN315_02525, tkt.
12. D-Ribose 5-phosphate <=> D-Ribulose 5-phosphate (R01056, EC 5.3.1.6). Catalysed by ribose 5-phosphate isomerase A: rpiA (QN315_08495).
13. From the product of step 11: D-Xylulose 5-phosphate => D-Ribulose 5-phosphate. D-Ribulose 5-phosphate <=> D-Xylulose 5-phosphate (R01529, EC 5.1.3.1). Catalysed by ribulose-phosphate 3-epimerase: rpe (QN315_02960).
14. D-Ribulose 5-phosphate => D-Ribulose 1,5-bisphosphate. Reaction R01523. No gene is listed for this step.

[Further reactions]
Phosphoenolpyruvate => Oxaloacetate. Orthophosphate + Oxaloacetate <=> H2O + Phosphoenolpyruvate + CO2 (R00345, EC 4.1.1.31). Catalysed by phosphoenolpyruvate carboxylase: QN315_18485.

[Compounds on the reference map, across all species]
H2O; CO2; Pyruvate; Oxaloacetate; L-Alanine; L-Aspartate; Phosphoenolpyruvate; D-Fructose 6-phosphate; Glycerone phosphate; D-Ribose 5-phosphate; D-Glyceraldehyde 3-phosphate; (S)-Malate; 3-Phospho-D-glycerate; D-Ribulose 5-phosphate; D-Xylulose 5-phosphate; 3-Phospho-D-glyceroyl phosphate; D-Erythrose 4-phosphate; D-Fructose 1,6-bisphosphate; Sedoheptulose 1,7-bisphosphate; D-Ribulose 1,5-bisphosphate; Sedoheptulose 7-phosphate

[Modules complete in this genome]
CAM (Crassulacean acid metabolism), light (M00169)

[Related pathways]
Glycolysis / Gluconeogenesis; Phenylalanine, tyrosine and tryptophan biosynthesis; Glyoxylate and dicarboxylate metabolism; Other carbon fixation pathways
